L-methionine biosynthesis via salvage pathway in Mesosutterella multiformis

Class: Amino-acid biosynthesis. Proteins placed by automatic annotation (unreviewed entries).

Sub-pathway: L-methionine from S-methyl-5-thio-alpha-D-ribose 1-phosphate
Step 1 of 6: S-methyl-5-thioribose-1-phosphate isomerase (EC 5.3.1.23). Genes: mtnA (MESMUL_07240, A0A388SD63)
  5-(methylsulfanyl)-alpha-D-ribose 1-phosphate = 5-(methylsulfanyl)-D-ribulose 1-phosphate [RHEA:19989]
  5-deoxy-alpha-D-ribose 1-phosphate = 5-deoxy-D-ribulose 1-phosphate [RHEA:61296]
